Lipid IV(A) biosynthesis in Sediminibacterium ginsengisoli

Class: Glycolipid biosynthesis. Proteins placed by automatic annotation (unreviewed entries).

Sub-pathway: lipid IV(A) from (3R)-3-hydroxytetradecanoyl-[acyl-carrier-protein] and UDP-N-acetyl-alpha-D-glucosamine
Step 2 of 6: UDP-3-O-acyl-N-acetylglucosamine deacetylase (EC 3.5.1.108). Genes: lpxC (SAMN04488132_101344, A0A1T4JZP8)
  a UDP-3-O-[(3R)-3-hydroxyacyl]-N-acetyl-alpha-D-glucosamine + H2O = a UDP-3-O-[(3R)-3-hydroxyacyl]-alpha-D-glucosamine + acetate [RHEA:67816]
Step 6 of 6: tetraacyldisaccharide 4'-kinase (EC 2.7.1.130). Genes: lpxK (SAMN04488132_106190, A0A1T4PSY9)
  a lipid A disaccharide + ATP = a lipid IVA + ADP + H(+) [RHEA:67840]
